# Non-homologous end-joining - Mycolicibacterium aurum
KEGG pathway mauu03450
Organism: Mycolicibacterium aurum (Prokaryotes > Bacteria > Actinomycetota > Mycolicibacterium)
Genes are placed on KEGG's reference pathway by orthology. The organism may not use every step.
Class: Genetic Information Processing > Replication and repair

Genes
NCTC10437_00357: putative DNA primase [K01971; EC 6.5.1.1]
NCTC10437_04631: DNA ligase D/DNA polymerase LigD [K01971; EC 6.5.1.1]
